Spermidine biosynthesis in Dyella choica

Class: Amine and polyamine biosynthesis. Proteins placed by automatic annotation (unreviewed entries).

Sub-pathway: spermidine from putrescine
Step 1 of 1: spermidine synthase (EC 2.5.1.16). Genes: speE (EKH80_20345, A0A3S0PJ83)
  S-adenosyl 3-(methylsulfanyl)propylamine + putrescine = S-methyl-5'-thioadenosine + spermidine + H(+) [RHEA:12721]
